Glutathione biosynthesis in Alkalibacterium thalassium

Class: Sulfur metabolism. Proteins placed by automatic annotation (unreviewed entries).

Sub-pathway: glutathione from L-cysteine and L-glutamate
Step 1 of 2: glutamate--cysteine ligase (EC 6.3.2.2); glutathione synthase (EC 6.3.2.3). Genes: gshAB (SAMN04488098_102426, A0A1G9B2M8)
  L-cysteine + L-glutamate + ATP = gamma-L-glutamyl-L-cysteine + ADP + phosphate + H(+) [RHEA:13285]
  gamma-L-glutamyl-L-cysteine + glycine + ATP = glutathione + ADP + phosphate + H(+) [RHEA:13557]
